EMBL GEMs Tuberibacillus calidus DSM 17572: Pyrimidine metabolism
Organism: Tuberibacillus calidus DSM 17572
4 reactions and 3 genes.
The model file names no subsystems; reactions are grouped by the subsystem or pathway that their identifiers have in BiGG, VMH, KEGG or MetaCyc, so a group may be only a fragment of its pathway.

1. DCMP deaminase, EC 3.5.4.12
   DCMP + H+ + H2O <=> DUMP + Ammonium  (cytosol)
   Genes: WP_038112375.1

2. Pyrimidine-nucleoside phosphorylase (cytosine), EC 2.4.2.2
   Cytosine + Alpha-D-Ribose 1-phosphate => Cytidine + Phosphate  (cytosol)
   Genes: WP_027725396.1

3. ITP:cytidine 5'-phosphotransferase, EC 2.7.1.48
   Cytidine + ITP => CMP + H+ + IDP  (cytosol)
   Genes: WP_027724666.1

4. Uridine kinase (ITP:Uridine), EC 2.7.1.48
   ITP + Uridine => H+ + IDP + UMP  (cytosol)
   Genes: WP_027724666.1